Aspartate Metabolism (SMP0385927)

Organism: Plesiomonas shigelloides 302-73
Category: Metabolite Pathway / Metabolic
Propagated by homology from SMP0000809

Reactions among these elements
1. Adenosine triphosphate + Citrulline + L-Aspartic acid => Adenosine monophosphate + Pyrophosphate + Argininosuccinic acid; enzyme: Argininosuccinate synthase, argininosuccinate synthase
2. 2 Argininosuccinic acid => Fumaric acid + L-Arginine; enzyme: Argininosuccinate lyase, argininosuccinate lyase
3. L-Aspartic acid => Fumaric acid + Ammonia; enzyme: aspartate ammonia-lyase
4. L-Aspartic acid => N-carbamoyl-L-aspartate; enzyme: aspartate carbamoyltransferase

Proteins
Fumarate reductase flavoprotein subunit; Argininosuccinate lyase; Adenylosuccinate synthetase; Argininosuccinate synthase; Aspartate ammonia-lyase; Aspartate carbamoyltransferase regulatory chain; Aspartate--ammonia ligase

Genes in the diagram
PLESHI_09809, PLESHI_15984, argH, purA, argG, aspA, pyrI, pyrB, PLESHI_03436, asnA

Compounds and other labels in the diagram
Adenosine monophosphate; Adenosine triphosphate; Adenylsuccinic acid; Ammonia; Argininosuccinic acid; Citrulline; Fumaric acid; Guanosine diphosphate; Guanosine triphosphate; Hydrogen peroxide; Inosinic acid; L-Arginine; L-Asparagine; L-Aspartic acid; L-Glutamic acid; L-Glutamine; N-carbamoyl-L-aspartate; NAD; Oxalacetic acid; Oxoglutaric acid; Oxygen; Phosphate; Protein; Pyrophosphate; Water

Summary
Aspartate is synthesized from and broken down to oxaloacetate, a TCA cycle intermediate, via a reversible transamination reaction with glutamate. This reaction is catalyzed by the aminotransferase AspC or TyrB. Aspartate is a component of proteins and is involved in many biosyntheses pathways like NAD biosynthesis and beta-alanine metabolism. Aspartate can also be synthesized from fumaric acid through an aspartate ammonia lyase. Aspartate also participates in the synthesis of L-asparagine through two different methods, either through aspartate ammonia ligase or asparagine synthetase B. Aspartate is also a precursor of fumaric acid. Again it has two possible ways of synthesizing it. First set of reactions follows an adenylo succinate synthetase that yields adenylsuccinic acid and then adenylosuccinate lyase in turns leads to fumaric acid. The second way is through argininosuccinate synthase that yields argininosuccinic acid and then argininosuccinate lyase in turns leads to fumaric acid.